Protein glycosylation in Gimesia fumaroli

Class: Protein modification. Proteins placed by automatic annotation (unreviewed entries).

Other members. Genes: yrrB_1 (Enr17x_02670, A0A518I589)
